FMN biosynthesis in Polaribacter pectinis

Class: Cofactor biosynthesis. Proteins placed by automatic annotation (unreviewed entries).

Sub-pathway: FMN from riboflavin (ATP route)
Step 1 of 1: riboflavin kinase (EC 2.7.1.26); FAD synthase (EC 2.7.7.2). Genes: H9W90_12840 (A0A7G9L8X2)
  riboflavin + ATP = FMN + ADP + H(+) [RHEA:14357]
  FMN + ATP + H(+) = FAD + diphosphate [RHEA:17237]
